A KEGG organism pathway
Organism: Thermococcus onnurineus (Prokaryotes > Archaea > Methanobacteriota > Thermococcus)
Projected from a reference pathway through KEGG orthologs, so not all of it need apply to this organism.

Reactions:
- Sulfate => Adenylyl sulfate. ATP + Sulfate <=> Diphosphate + Adenylyl sulfate (R00529, EC 2.7.7.4). Catalysed by sulfate adenylyltransferase: TON_1707.
- Pyruvate + L-Aspartate 4-semialdehyde => (2S,4S)-4-Hydroxy-2,3,4,5-tetrahydrodipicolinate. L-Aspartate 4-semialdehyde + Pyruvate <=> (2S,4S)-4-Hydroxy-2,3,4,5-tetrahydrodipicolinate + H2O (R10147, EC 4.3.3.7). Catalysed by 4-hydroxy-tetrahydrodipicolinate synthase: TON_0506.

The pathway described above: Monobactam biosynthesis - Thermococcus onnurineus
KEGG pathway ton00261
Class: Metabolism > Biosynthesis of other secondary metabolites
